Pyruvate fermentation in Parascardovia denticolens DSM 10105 = JCM 12538

Class: Fermentation. Proteins placed by automatic annotation (unreviewed entries).

Sub-pathway: formate from pyruvate
Step 1 of 1: formate C-acetyltransferase (EC 2.3.1.54). Genes: pflB (HMPREF0620_0874, E6JYT4)
  formate + acetyl-CoA = pyruvate + CoA [RHEA:11844]
